Regulon: LOC101509884 targets
Species: Cicer arietinum
Database: PlantRegMap
Method: promoter motif matches that lie in conserved elements or pass the FunTFBS conservation filter

Targets with a functional binding site (FunTFBS) (11):
LOC101491506, LOC101508996, LOC101508399, LOC101503913, LOC101490234, LOC101506368, LOC101490257, LOC101510416, LOC101492286, LOC101492265, LOC101512871

Targets with a motif in a conserved element (57):
LOC101488764, LOC101488853, LOC101488977, LOC101490803, LOC101491024, LOC101491218, LOC101491987, LOC101493144, LOC101493935, LOC101493943, LOC101494235, LOC101495380, LOC101496271, LOC101496441, LOC101496831, LOC101498004, LOC101498144, LOC101498262, LOC101498704, LOC101498840, LOC101499540, LOC101499728, LOC101500822, LOC101501531, LOC101502380,
LOC101502430, LOC101502676, LOC101502959, LOC101503831, LOC101504825, LOC101506391, LOC101506874, LOC101507096, LOC101507827, LOC101508139, LOC101508189, LOC101508366, LOC101509053, LOC101509422, LOC101510263, LOC101511840, LOC101511853, LOC101512624, LOC101512812, LOC101512924, LOC101512973, LOC101513175, LOC101513262, LOC101514129, LOC101514491,
LOC101515409, LOC105851258, LOC105852688, LOC105852840, petA, rpoC1, rpoC2
